Organism: Aceticella autotrophica 3443-3Ac, genome GCF_017357865.1 (Clostridia); 20 of 24 orthologous groups of one pathway present.

- CysG, Uroporphyrinogen-III C-methyltransferase (COG0007; EC 2.1.1.107): ACETAC_RS04425 (WP_284680828.1, 492 aa)
  uroporphyrinogen III + 2 S-adenosyl-L-methionine = precorrin-2 + 2 S-adenosyl-L-homocysteine + H(+)
- CobF, Precorrin-2 methylase (COG2243; EC 2.1.1.130): ACETAC_RS04390 (WP_284680822.1, 222 aa)
  precorrin-2 + S-adenosyl-L-methionine = precorrin-3A + S-adenosyl-L-homocysteine + H(+)
- CobJ, Precorrin-3B methylase (COG1010; EC 2.1.1.131): ACETAC_RS04405 (WP_284680825.1, 243 aa)
  precorrin-3B + S-adenosyl-L-methionine = precorrin-4 + S-adenosyl-L-homocysteine + 3 H(+)
- CobM, Precorrin-4 methylase (COG2875; EC 2.1.1.133;EC 2.1.1.271): ACETAC_RS04395 (WP_284680823.1, 248 aa)
  precorrin-4 + S-adenosyl-L-methionine = precorrin-5 + S-adenosyl-L-homocysteine; Co-precorrin-4 + S-adenosyl-L-methionine = Co-precorrin-5A + S-adenosyl-L-homocysteine + H(+)
- CobK, Precorrin-6x reductase (COG2099; EC 1.3.1.54): ACETAC_RS04410 (WP_284680826.1, 245 aa)
  precorrin-6B + NADP(+) = precorrin-6A + NADPH + 2 H(+)
- CobL, Precorrin-6B methylase 1 (COG2241; EC 2.1.1.132): ACETAC_RS04380 (WP_284680820.1, 203 aa)
  precorrin-6B + 2 S-adenosyl-L-methionine = precorrin-8X + 2 S-adenosyl-L-homocysteine + CO2 + 3 H(+)
- CobL, Precorrin-6B methylase 2 (COG2242; EC 2.1.1.132): ACETAC_RS04385 (WP_284680821.1, 204 aa)
  precorrin-6B + 2 S-adenosyl-L-methionine = precorrin-8X + 2 S-adenosyl-L-homocysteine + CO2 + 3 H(+)
- CobH, Precorrin-8X methylmutase CbiC/CobH (COG2082; EC 5.4.99.61): ACETAC_RS04370 (WP_284680818.1, 205 aa)
  precorrin-8X + 3 H(+) = hydrogenobyrinate
- CobB, Cobyrinic acid a,c-diamide synthase (COG1797; EC 6.3.5.9;EC6.3.5.11): ACETAC_RS04330 (WP_284681056.1, 456 aa)
  hydrogenobyrinate + 2 L-glutamine + 2 ATP + 2 H2O = hydrogenobyrinate a,c-diamide + 2 L-glutamate + 2 ADP + 2 phosphate + 2 H(+); cob(II)yrinate + 2 L-glutamine + 2 ATP + 2 H2O = cob(II)yrinate a,c diamide + 2 L-glutamate + 2 ADP + 2 phosphate + 2 H(+)
- CobN, Cobalamin biosynthesis protein CobN, Mg-chelatase (COG1429; EC 6.6.1.2): ACETAC_RS04925 (WP_284680921.1, 1293 aa), ACETAC_RS04970 (WP_284680929.1, 1280 aa), ACETAC_RS04985 (WP_284680932.1, 411 aa), ACETAC_RS08145 (WP_284679520.1, 1251 aa)
  hydrogenobyrinate a,c-diamide + Co(2+) + ATP + H2O = cob(II)yrinate a,c diamide + ADP + phosphate + 5 H(+)
- BtuR, ATP:corrinoid adenosyltransferase (COG2109; EC 2.5.1.17): ACETAC_RS02830 (WP_284680554.1, 175 aa)
  (1) 2 cob(II)alamin + reduced [electron-transfer flavoprotein] + 2 ATP = 2 adenosylcob(III)alamin + 2 triphosphate + oxidized [electron-transfer flavoprotein] + 3 H(+). (2) 2 cob(II)yrinate a,c diamide + reduced [electron-transfer flavoprotein] + 2 ATP = 2 adenosylcob(III)yrinate a,c-diamide + 2 triphosphate + oxidized [electron-transfer flavoprotein] + 3 H(+)
- CobQ, Cobyric acid synthase (COG1492; EC 6.3.5.10): ACETAC_RS04335 (WP_284680812.1, 506 aa)
  adenosylcob(III)yrinate a,c-diamide + 4 L-glutamine + 4 ATP + 4 H2O = adenosylcob(III)yrate + 4 L-glutamate + 4 ADP + 4 phosphate + 4 H(+)
- CbiB, Cobalamin biosynthesis protein CobD/CbiB (COG1270; EC 6.3.1.10): ACETAC_RS04340 (WP_284680813.1, 319 aa)
  (1) (R)-1-aminopropan-2-yl phosphate + adenosylcob(III)yrate + ATP = adenosylcob(III)inamide phosphate + ADP + phosphate + H(+). (2) (R)-1-aminopropan-2-ol + adenosylcob(III)yrate + ATP = adenosylcob(III)inamide + ADP + phosphate + H(+)
- CobU, Adenosyl cobinamide kinase/adenosyl cobinamide phosphate guanylyltransferase (COG2087; EC 2.7.7.62;EC 2.7.1.156): ACETAC_RS04360 (WP_284680816.1, 185 aa)
  adenosylcob(III)inamide phosphate + GTP + H(+) = adenosylcob(III)inamide-GDP + diphosphate; (1) adenosylcob(III)inamide + GTP = adenosylcob(III)inamide phosphate + GDP + H(+). (2) adenosylcob(III)inamide + ATP = adenosylcob(III)inamide phosphate + ADP + H(+)
- CobS, Cobalamin synthase CobS (adenosylcobinamide-GDP ribazoletransferase) (COG0368; EC 2.7.8.26): ACETAC_RS04365 (WP_284680817.1, 250 aa)
  (1) alpha-ribazole + adenosylcob(III)inamide-GDP = adenosylcob(III)alamin + GMP + H(+). (2) alpha-ribazole 5'-phosphate + adenosylcob(III)inamide-GDP = adenosylcob(III)alamin 5'-phosphate + GMP + H(+)
- CbiK, Cobalamin biosynthesis protein CbiK, Co2+ chelatase (COG4822; EC 4.99.1.3): ACETAC_RS08140 (WP_284679519.1, 267 aa)
  (1) Co-sirohydrochlorin + 2 H(+) = sirohydrochlorin + Co(2+). (2) Co-precorrin-2 + 3 H(+) = precorrin-2 + Co(2+)
- CbiG, Cobalt-precorrin 5A hydrolase (COG2073; EC 3.7.1.12): ACETAC_RS04400 (WP_284680824.1, 339 aa)
  Co-precorrin-5A + H2O = Co-precorrin-5B + acetaldehyde + H(+)
- CbiD, Cobalt-precorrin-5B methyltransferase (COG1903; EC 2.1.1.195): ACETAC_RS04375 (WP_284680819.1, 366 aa)
  Co-precorrin-5B + S-adenosyl-L-methionine = Co-precorrin-6A + S-adenosyl-L-homocysteine
- CobT, NaMN:DMB phosphoribosyltransferase (COG2038; EC 2.4.2.21): ACETAC_RS09190 (WP_284679705.1, 356 aa)
  5,6-dimethylbenzimidazole + nicotinate beta-D-ribonucleotide = alpha-ribazole 5'-phosphate + nicotinate + H(+)
- CbiZ, Adenosylcobinamide hydrolase (COG1865; EC 3.5.1.90): ACETAC_RS08150 (WP_284679521.1, 364 aa)
  adenosylcob(III)inamide + H2O = (R)-1-aminopropan-2-ol + adenosylcob(III)yrate
Not found in this genome: CobT2 (COG4547), PduO (COG2096), CobY (COG2266), SirB (COG2138)

Pathway or system: Cobalamine/B12 biosynthesis.
